Organism: Salvia bowleyana
Source: MapMan bin assignment (PLAZA 5.0)

Genes assigned to this bin (6):
SalBow1G1002, SalBow1G1749, SalBow1G7310, SalBow4G2055, SalBow6G3673, SalBow6G5725

MapMan bin: Protein biosynthesis > ribosome biogenesis > small ribosomal subunit (SSU) > SSU proteome > component RPS3
Identifier: 17.1.3.1.3
Parent bin: Protein biosynthesis > ribosome biogenesis > small ribosomal subunit (SSU) > SSU proteome
